Cell division > DNA replication > preinitiation > origin recognition complex > component ORC3
Spirodela polyrhiza, MapMan bin assignment (MapMan store resource 545)

Identifier: 13.1.1.1.3
Parent bin: Cell division > DNA replication > preinitiation > origin recognition complex

Genes assigned to this bin (1):
- spipo5g0075800
